AMP biosynthesis via salvage pathway in Methanolobus vulcani

Class: Purine metabolism. Proteins placed by automatic annotation (unreviewed entries).

Sub-pathway: AMP from ADP
Step 1 of 1: adenylate kinase (EC 2.7.4.3). Genes: adk (SAMN04488589_1005, A0A7Z7AVM9), adk (FKV42_09245, A0A7Z8KNX4)
  AMP + ATP = 2 ADP [RHEA:12973]
